S-methyl-5'-thioadenosine degradation II

Organism: Citrus sinensis
Source: SweetorangeCyc enzyme list, placed on PMN pathways by enzyme name (computationally predicted pathway/genome database)

Identifier: PWY-6756
Synonyms: methylthioadenosine degradation II
Pathway class: S-methyl-5'-thioadenosine Degradation
Evidence in the reference record: computational

Reaction steps:
1. S-methyl-5'-thioadenosine + phosphate => adenine + S-methyl-5-thio-α-D-ribose 1-phosphate (EC 2.4.2.28; 5-METHYLTHIOADENOSINE-PHOSPHORYLASE-RXN)
   enzyme: S-methyl-5'-thioadenosine phosphorylase, encoded by ORANGE1.1G025413M.G, ORANGE1.1G034258M.G

Genes (2): ORANGE1.1G025413M.G, ORANGE1.1G034258M.G
